A KEGG organism pathway
Organism: Oncorhynchus nerka (sockeye salmon) (Eukaryotes > Animals > Fishes > other Teleostei) (part 1 of 2)
Derived from the reference map by orthology, which does not show that the pathway is active here.

## Interactions and regulation (reference wiring, genes placed by orthology)
Acetylcholine activates chrm4a group (chrm4a, chrm4b, 115135619 [CHRM1], 115107106 [CHRM2], 115132984 [CHRM2], 115108958 [CHRM2], 115135048 [CHRM3], 115120206 [CHRM3], 115112688 [CHRM3], 115138472 [CHRM5], 115125621 [CHRM5], 115146250 [CHRM5], 115140441 [CHRM5]).
L-Adrenaline/L-Noradrenaline activates adra1ab group (adra1ab, adra1aa, adra2a, adra2b, 115139993 [ADRA1A], 115146920 [ADRA1A], 115105214 [ADRA1B], 115136149 [ADRA1B], 115130504 [ADRA1B], 115125634 [ADRA1B], 115137264 [ADRA1D], 115145830 [ADRA1D], 115136333 [ADRA2A], 115113212 [ADRA2A], 115111742 [ADRA2B], 115122992 [ADRA2B], 115146994 [ADRA2B], 115136395 [ADRA2C], 115130525 [ADRA2C], 115138904 [ADRA2C], 115133780 [ADRA2C], 115115775 [ADRA2C], 115147079 [ADRA2C], 115105217 [ADRB2], 115121177 [ADRB2], 115128129 [ADRB2], 115111595 [ADRB3], 115105807 [ADRB3], 115140035 [ADRB3]).
Dopamine activates drd2a group (drd2a, drd3, drd4, 115117821 [DRD1], 115118553 [DRD1], 115105242 [DRD1], 115136219 [DRD1], 115115322 [DRD1], 115142063 [DRD2], 115114784 [DRD2], 115141482 [DRD2], 115131083 [DRD3], 115106245 [DRD4], 115133219 [DRD4], 115134464 [DRD4], 115136511 [DRD5], 115106157 [DRD5], 115143604 [DRD5], 115112683 [DRD5], 115144557 [DRD5], 115146247 [DRD5]).
ghrl activates 115129821 [GHSR] group (115129821 [GHSR], 115122365 [GHSR], 115122940 [GHSR], 115124255 [GHSR]).
pomca/115118699 [POMC]/115140459 [POMC] activates mc3r group (mc3r, 115126575 [MC2R], 115101674 [MC3R], 115105120 [MC4R], 115131120 [MC4R], 115113950 [MC4R], 115101575 [MC4R], 115121417 [MC5R]).
zmp:0000001088 group (zmp:0000001088, prss1, plg, 115143521 [PRSS1_2_3], si:dkey-33m11.8, 115101444 [PRSS1_2_3], 115132422 [PRSS1_2_3], 115101757 [PRSS1_2_3], 115101804 [PRSS1_2_3], 115127848 [PRSS1_2_3], 115128035 [PRSS1_2_3], 115140821 [PRSS1_2_3], 115140860 [PRSS1_2_3], 115140862 [PRSS1_2_3], 115128276 [PRSS1_2_3], 115101767 [PRSS1_2_3], 115140858 [PRSS1_2_3], 115112078 [F2], 115113496 [F2], 115107740 [PLG], 115140619 [GZMA], 115140620 [GZMA]) activates f2r group (f2r, 115128873 [F2R], 115123410 [F2R], 115121110 [F2RL1], 115123413 [F2RL1], 115111710 [F2RL2], 115123408 [F2RL2], 115140174 [F2RL2], 115117328 [F2RL2], 115129935 [F2RL3], 115131175 [F2RL3]).
uts2 group (uts2, uts2d, 115119276 [UTS2], 115101658 [UTS2]) activates uts2r1 group (uts2r1, 115118882 [UTS2R], 115106151 [UTS2R], 115106309 [UTS2R], 115124045 [UTS2R], 115126114 [UTS2R]).
avp/115123306 [AVP]/115101206 [AVP] activates 115106910 [AVPR1A] group (115106910 [AVPR1A], 115144833 [AVPR1A], 115133206 [AVPR1A], 115134783 [AVPR1A], 115143160 [AVPR2], 115143758 [AVPR2], 115124849 [AVPR2], 115145584 [AVPR2], 115145939 [AVPR2], 115102679 [AVPR2]).
Anandamide/2-Arachidonoylglycerol activates cnr1 group (cnr1, 115138311 [CNR1], 115107650 [CNR1], 115146674 [CNR1], 115105389 [CNR2], 115141209 [CNR2]).
2-Acetyl-1-alkyl-sn-glycero-3-phosphocholine activates 115138294 [PTAFR]/115146519 [PTAFR].
adm2b group (adm2b, 115121139 [CALC], 115144748 [CALC], 115116663 [CALC], 115134507 [CALC], 115111115 [ADM], 115112816 [ADM], 115144737 [ADM], 115134800 [ADM], 115107030 [ADM2], 115133068 [ADM2], 115106244 [IAPP], 115133740 [IAPP]) activates calcr group (calcr, 115122636 [CALCR], 115110681 [CALCRL], 115113424 [CALCRL], 115132271 [CALCRL], 115102290 [CALCRL]).
uts1 group (uts1, 115104559 [CRH], 115131088 [CRH], 115114376 [CRH], 115103123 [CRH], 115107310 [UCN], 115143746 [UCN2_3]) activates crhr2 group (crhr2, 115104025 [CRHR1], 115110128 [CRHR1], 115114577 [CRHR2]).
Calcitonin activates calcr group.
lypd6 group (lypd6, lypd6b, 115120958 [LYPD6], 115123360 [LYPD6], 115130598 [LYPD6B]) activates chrna4b group (chrna4b, chrna9, chrnb1, chrnb2, chrnd, chrng, 115104057 [CHRNA1], 115115434 [CHRNA1], 115120331 [CHRNA2], 115123002 [CHRNA2], 115112191 [CHRNA3], 115112812 [CHRNA3], 115143989 [CHRNA4], 115112193 [CHRNA5], 115113610 [CHRNA5], 115130697 [CHRNA6], 115123507 [CHRNA6], 115129462 [CHRNA7], 115131776 [CHRNA7], 115125758 [CHRNA7], 115125769 [CHRNA7], 115134545 [CHRNA7], 115128208 [CHRNA7], 115105595 [CHRNA10], 115136473 [CHRNA10], 115116117 [CHRNB1], 115130699 [CHRNB2], 115123508 [CHRNB2], 115129463 [CHRNB3], 115118561 [CHRNB4], 115112190 [CHRNB4], 115112811 [CHRNB4], 115136268 [CHRNE], 115105625 [CHRNE]).
N-Acetylaspartylglutamate activates grin1b group (grin1b, grin2ca, grin3bb, 115123415 [GRIN1], 115101217 [GRIN1], 115110473 [GRIN2B], 115103507 [GRIN2B], 115119781 [GRIN2C], 115144568 [GRIN2C], 115107175 [GRIN2C], 115128770 [GRIN2D], 115131656 [GRIN2D], 115124890 [GRIN3B], 115109127 [GRIN3B]).
4-Aminobutanoate activates gabra1 group (gabra1, gabra4, gabra3, gabrd, gabrg1, gabrp, 115135667 [GABRA], 115129528 [GABRA], 115129734 [GABRA], 115105261 [GABRA], 115105263 [GABRA], 115129931 [GABRA], 115136207 [GABRA], 115130784 [GABRA], 115125074 [GABRA], 115133085 [GABRA], 115146114 [GABRA], 115129733 [GABRB], 115105264 [GABRB], 115136205 [GABRB], 115138615 [GABRB], 115124841 [GABRB], 115133065 [GABRB], 115146113 [GABRB], 115127152 [GABRB], 115132256 [GABRD], 115129732 [GABRG], 115105260 [GABRG], 115136208 [GABRG], 115133091 [GABRG], 115135269 [GABRP], 115113347 [GABRP], 115104570 [GABRR], 115135567 [GABRR], 115138309 [GABRR], 115107652 [GABRR], 115107653 [GABRR], 115139022 [GABRR], 115125091 [GABRR], 115139589 [GABRR], 115139590 [GABRR], 115146408 [GABRR], 115146595 [GABRR], 115135668 [GABRQ], 115101300 [GABRQ]).
Acetylcholine activates chrna4b group.
Serotonin activates htr1aa group (htr1aa, htr1f, htr1b, htr2a, htr2b, htr2cl1, htr4, 115128889 [HTR1], 115111738 [HTR1], 115107278 [HTR1], 115107280 [HTR1], 115138785 [HTR1], 115138929 [HTR1], 115138933 [HTR1], 115146672 [HTR1], 115146683 [HTR1], 115140518 [HTR1], 115147011 [HTR1], 115128032 [HTR1], 115135480 [HTR2], 115131201 [HTR2], 115122392 [HTR2], 115101464 [HTR2], 115108060 [HTR2], 115105892 [HTR4], 115131135 [HTR4], 115146751 [HTR4], 115117643 [HTR4], 115104604 [HTR5], 115131116 [HTR5], 115132231 [HTR6], 115101885 [HTR6], 115111746 [HTR7], 115106145 [HTR7], 115106365 [HTR7], 115144510 [HTR7], 115144559 [HTR7], 115140214 [HTR7]).
Histamine activates hrh1 group (hrh1, hrh2a, 115121603 [HRH1], 115135690 [HRH2], 115131148 [HRH2], 115112122 [HRH3], 115107417 [HRH3], 115113537 [HRH3], 115145048 [HRH3], 115113965 [HRH3]).
Tyramine/Tryptamine/Octopamine activates 115117781 [TAAR] group (115117781 [TAAR], 115118929 [TAAR], 115118955 [TAAR], 115118958 [TAAR], 115118960 [TAAR], 115130647 [TAAR], 115122001 [TAAR], 115107290 [TAAR], 115107696 [TAAR], 115107697 [TAAR], 115124843 [TAAR], 115125951 [TAAR], 115127044 [TAAR], 115140501 [TAAR], 115140502 [TAAR], 115140503 [TAAR], 115140504 [TAAR], 115104716 [TAAR], 115104717 [TAAR], 115104718 [TAAR], 115115906 [TAAR], 115118954 [TAAR], 115118956 [TAAR], 115118959 [TAAR], 115123319 [TAAR], 115124842 [TAAR], 115124844 [TAAR], 115127984 [TAAR], 115131344 [TAAR], 115132588 [TAAR], 115136430 [TAAR]).
nmu group (nmu, 115107424 [NMU], 115111559 [NMS], 115129416 [NMS]) activates nmur1a group (nmur1a, 115143730 [NMUR1], 115144913 [NMUR1], 115114880 [NMUR1], 115103318 [NMUR1]).
npffl/115119917 [NPVF] activates 115128921 [NPFFR1] group (115128921 [NPFFR1], 115128927 [NPFFR1], 115104724 [NPFFR1], 115104811 [NPFFR1], 115111219 [NPFFR1], 115140237 [NPFFR1], 115120390 [NPFFR2], 115147004 [NPFFR2], 115117193 [NPFFR2]).
pmchl group (pmchl, pmch, 115133033 [PMCH], 115147019 [PMCH]) activates mchr2a group (mchr2a, 115104284 [MCHR1], 115143576 [MCHR1], 115126407 [MCHR2], 115116677 [MCHR2]).
gnrh3/gnrh2/115146243 [GNRH] activates 115129024 [GNRHR] group (115129024 [GNRHR], 115142043 [GNRHR], 115131510 [GNRHR], 115114538 [GNRHR], 115108913 [GNRHR], 115134752 [GNRHR]).
trh/115101627 [TRH] activates trhrb group (trhrb, trhr2, 115142091 [TRHR], 115101675 [TRHR], 115132842 [TRHR], 115115058 [TRHR], 115109341 [TRHR]).
115129976 [GCG] group (115129976 [GCG], 115130786 [GCG], 115145080 [GCG], 115115332 [GCG]) activates 115106186 [GCGR].
115129976 [GCG] group activates glp2r/115107165 [GLP2R].
ATP/UTP/ADP activates p2rx1 group (p2rx1, p2rx2, p2rx4a, p2rx5, 115111327 [P2RX2], 115129922 [P2RX3], 115131165 [P2RX3], 115137715 [P2RX3], 115145776 [P2RX3], 115139907 [P2RX4], 115141808 [P2RX5], 115135926 [P2RX5], 115136775 [P2RX5], 115111008 [P2RX7], 115139906 [P2RX7]).
L-Glutamate activates gria2b group (gria2b, grik3, grik4, grid2, grin1b, grin2ca, grin3bb, 115118982 [GRIA1], 115105406 [GRIA1], 115122397 [GRIA1], 115123638 [GRIA1], 115129552 [GRIA2], 115135807 [GRIA3], 115105655 [GRIA3], 115105337 [GRIA4], 115136072 [GRIA4], 115120540 [GRIA4], 115117923 [GRIK2], 115139560 [GRIK2], 115116850 [GRIK2], 115140899 [GRIK2], 115141229 [GRIK3], 115136097 [GRIK4], 115141494 [GRIK4], 115142113 [GRIK5], 115131635 [GRIK5], 115128367 [GRIK5], 115135060 [GRID1], 115106389 [GRID1], 115144025 [GRID1], 115113192 [GRID1], 115111156 [GRID2], 115123415 [GRIN1], 115101217 [GRIN1], 115110473 [GRIN2B], 115103507 [GRIN2B], 115119781 [GRIN2C], 115144568 [GRIN2C], 115107175 [GRIN2C], 115128770 [GRIN2D], 115131656 [GRIN2D], 115124890 [GRIN3B], 115109127 [GRIN3B]).
L-Aspartate activates gria2b group.
L-Cysteate activates gria2b group.
L-Homocysteic acid activates gria2b group.
agt activates agtr1/agtr2/115104790 [AGTR2].
apln activates aplnr2 group (aplnr2, aplnra, 115111021 [APLNR], 115124408 [APLNR], 115147027 [APLNR]).
npy group (npy, 115129058 [NPY], 115106178 [PYY], 115144526 [PYY], 115103595 [PYY], 115109857 [PYY]) activates npy8ar group (npy8ar, 115128868 [NPY1R], 115111568 [NPY1R], 115140572 [NPY1R], 115137710 [NPY2R], 115146556 [NPY2R], 115127121 [NPY2R], 115137702 [GPR83], 115146574 [GPR83]).
npb/115121473 [NPB] activates 115123614 [NPBWR2]/115126540 [NPBWR2].
115137690 [CGA] group (115137690 [CGA], 115138932 [CGA], 115146561 [CGA], 115146673 [CGA]) activates fshr.
lhb group (lhb, 115137690 [CGA], 115138932 [CGA], 115146561 [CGA], 115146673 [CGA]) activates lhcgr/115112836 [LHCGR].
tshba group (tshba, 115122494 [TSHB], 115137690 [CGA], 115138932 [CGA], 115146561 [CGA], 115146673 [CGA]) activates 115123134 [TSHR]/115107897 [TSHR].
gpha2/gphb5/115127192 [GPHB5] activates 115123134 [TSHR]/115107897 [TSHR].
Melatonin activates mtnr1al group (mtnr1al, 115137324 [MTNR1A], 115145795 [MTNR1A], 115118395 [MTNR1B], 115141313 [MTNR1B]).
1-Acyl-sn-glycerol 3-phosphate activates lpar5b group (lpar5b, lpar4, lpar1, lpar2a, lpar3, 115101684 [LPAR4], 115132847 [LPAR4], 115124916 [LPAR2]).
ghrh activates ghrhrl/115108718 [GHRHR].
pth2 activates pth3r group (pth3r, pth2ra, 115101567 [PTH1R], 115114575 [PTH1R], 115119027 [PTHR2], 115129627 [PTHR2], 115134294 [PTHR2]).
adcyap1a/115105165 [ADCYAP] activates adcyap1r1b/115126870 [ADCYAP1R1].
Glycine activates glra1 group (glra1, glra2, glra3, glrbb, 115116885 [GLRA1], 115112396 [GLRA2], 115122622 [GLRA3], 115129162 [GLRB]).
beta-Alanine activates glra1 group.
Taurine activates glra1 group.
N-Arachidonyldopamine activates 115135925 [TRPV1].
grp activates nmbr group (nmbr, grpr, 115139402 [NMBR], 115130988 [GRPR]).
115145042 [KNG]/115108458 [KNG] activates bdkrb1 group (bdkrb1, 115107335 [BDKRB2], 115139005 [BDKRB2], 115146614 [BDKRB2], 115146615 [BDKRB2], 115140445 [BDKRB2]).
Bombesin activates nmbr group.
nts/115108991 [NTS] activates ntsr1/115122027 [NTSR1].
pomca group (pomca, penkb, penka, pdyn, 115118699 [POMC], 115140459 [POMC], 115113921 [PENK], 115101913 [PDYN], 115118885 [PNOC], 115120374 [PNOC], 115138336 [PNOC], 115146667 [PNOC]) activates oprm1 group (oprm1, oprl1, 115129036 [OPRD1], 115115148 [OPRD1], 115105172 [OPRK1], 115131110 [OPRK1], 115112626 [OPRM1], 115120557 [OPRL1]).
Morphine activates oprm1 group.
Endomorphin-1/Endomorphin-2 activates oprm1 group.
Prostaglandin E2 activates ptger3 group (ptger3, ptger4c, 115110444 [PTGER1], 115110578 [PTGER1], 115103521 [PTGER1], 115109939 [PTGER1], 115138246 [PTGER2], 115107332 [PTGER2], 115123969 [PTGER2], 115145874 [PTGER2], 115111854 [PTGER4], 115120670 [PTGER4], 115101077 [PTGER4], 115107378 [PTGER4], 115140305 [PTGER4]).
Sphingosine 1-phosphate/Sphinganine 1-phosphate activates s1pr1 group (s1pr1, s1pr5b, 115106012 [S1PR3], 115145458 [S1PR3], 115108333 [S1PR3], 115110548 [S1PR2], 115104246 [S1PR2], 115108214 [S1PR4], 115109187 [S1PR4], 115110617 [S1PR5], 115110618 [S1PR5]).
Leukotriene B4 activates ltb4r2b group (ltb4r2b, 115142101 [LTB4R1], 115137928 [LTB4R1], 115113779 [LTB4R1], 115113783 [LTB4R1], 115113784 [LTB4R1], 115133381 [LTB4R1], 115133384 [LTB4R1], 115117649 [LTB4R1], 115112541 [LTB4R1], 115101733 [LTB4R2]).
vip/115113148 [VIP]/115103578 [VIP] activates ghrhr2 group (ghrhr2, vipr1, vipr1b, 115145415 [VIPR1], 115126871 [VIPR1], 115104985 [VIPR2], 115130097 [VIPR2], 115114361 [VIPR2], 115103133 [VIPR2]).
N-Oleoyldopamine activates 115135925 [TRPV1].
Anandamide activates 115135925 [TRPV1].
Porphyrin activates tspo/115131617 [TSPO].
Palmitoylethanolamide activates 115135925 [TRPV1].
c5 activates c5ar1 group (c5ar1, c3ar1, 115104748 [C5AR1], 115136670 [C5AR1]).
cckb/115123047 [CCK]/115143565 [CCK] activates cckar group (cckar, 115129952 [CCKAR], 115144691 [CCKAR], 115138915 [CCKAR], 115128006 [CCKAR]).
115111068 [OXT]/115101197 [OXT]/115140608 [OXT] activates 115143668 [OXTR] group (115143668 [OXTR], 115143704 [OXTR], 115124586 [OXTR], 115140146 [OXTR]).
115106223 [SST] group (115106223 [SST], 115137188 [SST], 115137673 [SST], 115106774 [SST], 115138073 [SST], 115132812 [CORT], 115132814 [CORT]) activates sstr1a group (sstr1a, sstr1b, sstr2a, 115138913 [SSTR1], 115139018 [SSTR1], 115106163 [SSTR2], 115144551 [SSTR2], 115144552 [SSTR2], 115117002 [SSTR2], 115117796 [SSTR3], 115104322 [SSTR3], 115122487 [SSTR3], 115117548 [SSTR3], 115125752 [SSTR5], 115126516 [SSTR5]).
hcrt/115109867 [HCRT] activates hcrtr2.
Prostaglandin F2alpha activates ptgfr.
Prostaglandin I2 activates 115142117 [PTGIR]/115137085 [PTGIR].
Thromboxane A2 activates tbxa2r/115108069 [TBXA2R].
rln1/insl5a/115117257 [INSL5] activates rxfp1 group (rxfp1, rxfp3, rxfp3.3a2, rxfp3.3b, 115129553 [RXFP1], 115104792 [RXFP2], 115136266 [RXFP2], 115104740 [RXFP3], 115129025 [RXFP3], 115107392 [RXFP3], 115113999 [RXFP3], 115145451 [RXFP3], 115127277 [RXFP3]).
L-Glutamate/L-Aspartate/L-Cysteate activates grm2a group (grm2a, grm6a, 115138749 [GRM1], 115108031 [GRM1], 115139274 [GRM1], 115145920 [GRM1], 115142478 [GRM2], 115142951 [GRM2], 115145984 [GRM2], 115134210 [GRM3], 115109458 [GRM3], 115135693 [GRM4], 115143500 [GRM4], 115132298 [GRM4], 115101895 [GRM4], 115142226 [GRM5], 115143756 [GRM6], 115137322 [GRM6], 115131823 [GRM7], 115121707 [GRM8], 115144782 [GRM8], 115134474 [GRM8]).
smtlb group (smtlb, 115104032 [GH], 115137594 [GH], 115110133 [GH]) activates ghra group (ghra, 115122219 [GHR], 115101134 [GHR], 115140321 [GHR]).
Cortisol activates 115105248 [NR3C1]/115136214 [NR3C1]/115127818 [NR3C1].
Triiodothyronine/Thyroxine activates thrb group (thrb, 115143886 [THRA], 115106454 [THRA], 115145208 [THRA], 115110066 [THRA], 115128564 [THRB]).
edn1 group (edn1, 115129068 [EDN1], 115129037 [EDN2], si:ch211-202p1.5, 115132718 [EDN2], 115115134 [EDN2], 115140484 [EDN2], 115141432 [EDN2], 115123933 [EDN3]) activates ednraa group (ednraa, 115116263 [EDNRA], 115118923 [EDNRB], 115114703 [EDNRB], 115126076 [EDNRB], 115102758 [EDNRB]).
gall/115108886 [GAL]/115134777 [GAL] activates galr2b group (galr2b, 115118949 [GALR1], 115106167 [GALR1], 115141374 [GALR1], 115102557 [GALR1], 115113838 [GALR2], 115108942 [GALR2], 115109875 [GALR2]).
115106884 [SPX]/115133234 [SPX] activates galr2b group.
115128572 [TAC1]/115131422 [TAC1] activates 115128860 [TACR1] group (115128860 [TACR1], 115111220 [TACR1], 115146896 [TACR1], 115140599 [TACR1]).
115128572 [TAC1]/115131422 [TAC1] activates tacr2/115144622 [TACR2].
tac3a/115118141 [TAC3] activates 115137306 [TACR3]/115146568 [TACR3]/115146577 [TACR3].
Adenosine activates adora1b group (adora1b, adora2b, 115135871 [ADORA1], 115120941 [ADORA1], 115143785 [ADORA1], 115143786 [ADORA1], 115143787 [ADORA1], 115145345 [ADORA1], 115101610 [ADORA1], 115116126 [ADORA1], 115111479 [ADORA2A], 115121835 [ADORA2A], 115125719 [ADORA2A], 115139910 [ADORA2A], 115135921 [ADORA2B]).
ATP/UTP/ADP activates p2ry4 group (p2ry4, lpar6a, p2ry10, lpar5b, lpar4, gpr171, p2ry8, 115123196 [P2RY2], 115127384 [P2RY2], 115119322 [P2RY1], 115120450 [P2RY1], 115143629 [P2RY1], 115143916 [P2RY1], 115123640 [P2RY1], 115101689 [P2RY1], 115129412 [P2RY4], si:dkey-6n21.13, 115116719 [P2RY6], 115117500 [P2RY6], 115135822 [LPAR6], 115105644 [LPAR6], si:dkey-3k24.8, 115133327 [LPAR6], 115101684 [LPAR4], 115132847 [LPAR4], 115137160 [P2RY14], 115129179 [P2RY8], 115129855 [P2RY8], 115125145 [P2RY8], 115110544 [P2RY11], 115104252 [P2RY11], 115120671 [P2RY11], 115119387 [P2RY13], 115119389 [P2RY13], 115117510 [P2RY13], 115117512 [P2RY13], 115117513 [P2RY13]).
Leukotriene C4/Leukotriene D4/Leukotriene E4 activates cysltr2b group (cysltr2b, 115141848 [CYSLTR1], 115143806 [CYSLTR1], 115125765 [CYSLTR1], 115126377 [CYSLTR1], 115136450 [CYSLTR2], 115105713 [CYSLTR2]).
4-Aminobutanoate activates gabbr2 group (gabbr2, gpr156, 115118076 [GABBR], 115104913 [GABBR], 115141149 [GABBR], 115112569 [GPR156]).
115110067 [PRL]/115145511 [PRL] activates prlrb/prlra.
Progesterone activates 115135950 [PGRMC1_2] group (115135950 [PGRMC1_2], 115105495 [PGRMC1_2], 115112891 [PGRMC1_2], 115121857 [PGRMC1_2], 115124407 [PGRMC1_2]).
Progesterone activates paqr9/115141106 [PAQR6]/115104254 [PAQR6].
Progesterone activates the complex of 115135950 [PGRMC1_2] group + tmem97.

## Genes
115135619: muscarinic acetylcholine receptor M3-like [K04129]
115107106: muscarinic acetylcholine receptor M2-like [K04130]
115132984: muscarinic acetylcholine receptor M2-like [K04130]
115108958: muscarinic acetylcholine receptor M2-like [K04130]
115135048: muscarinic acetylcholine receptor M3-like [K04131]
115120206: muscarinic acetylcholine receptor M3-like [K04131]
115112688: muscarinic acetylcholine receptor M3-like [K04131]
chrm4a (115112073): muscarinic acetylcholine receptor M4-like [K04132]
chrm4b (115134808): muscarinic acetylcholine receptor M4-like [K04132]
115138472: muscarinic acetylcholine receptor M5-like [K04133]
115125621: muscarinic acetylcholine receptor M5-like [K04133]
115146250: muscarinic acetylcholine receptor M5-like [K04133]
115140441: muscarinic acetylcholine receptor M5-like [K04133]
adra1ab (115128908): alpha-1A adrenergic receptor-like [K04135]
adra1aa (115111555): alpha-1A adrenergic receptor-like [K04135]
115139993: alpha-1A adrenergic receptor-like [K04135]
115146920: alpha-1A adrenergic receptor-like [K04135]
115105214: alpha-1A adrenergic receptor-like [K04136]
115136149: alpha-1A adrenergic receptor-like [K04136]
115130504: alpha-1A adrenergic receptor-like isoform X1 [K04136]
115125634: alpha-1A adrenergic receptor-like [K04136]
115137264: alpha-1D adrenergic receptor-like [K04137]
115145830: alpha-1D adrenergic receptor-like [K04137]
115136333: alpha-2A adrenergic receptor-like [K04138]
115113212: alpha-2A adrenergic receptor-like [K04138]
adra2a (115115437): alpha-2A adrenergic receptor-like [K04138]
115111742: alpha-2B adrenergic receptor-like [K04139]
115122992: alpha-2B adrenergic receptor-like [K04139]
adra2b (115140208): alpha-2B adrenergic receptor-like [K04139]
115146994: alpha-2B adrenergic receptor-like [K04139]
115136395: alpha-2Db adrenergic receptor-like [K04140]
115130525: alpha-2Db adrenergic receptor-like [K04140]
115138904: alpha-2 adrenergic receptor-like [K04140]
115133780: alpha-2 adrenergic receptor-like [K04140]
115115775: alpha-2C adrenergic receptor-like [K04140]
115147079: alpha-2Db adrenergic receptor-like [K04140]
115105217: beta-2 adrenergic receptor isoform X1 [K04142]
115121177: beta-2 adrenergic receptor-like [K04142]
115128129: beta-2 adrenergic receptor-like [K04142]
115111595: beta-4C adrenergic receptor-like [K04143]
115105807: beta-1 adrenergic receptor-like [K04143]
115140035: beta-1 adrenergic receptor-like isoform X1 [K04143]
115117821: D(1) dopamine receptor-like [K04144]
115118553: D(1) dopamine receptor-like [K04144]
115105242: D(1)-like dopamine receptor [K04144]
115136219: D(1)-like dopamine receptor [K04144]
115115322: D(1) dopamine receptor-like [K04144]
115142063: D(3) dopamine receptor-like [K04145]
drd2a (115137129): D(2) dopamine receptor isoform X1 [K04145]
115114784: D(2) dopamine receptor A-like [K04145]
115141482: D(2)-like dopamine receptor [K04145]
drd3 (115104498): D(3) dopamine receptor-like [K04146]
115131083: D(3) dopamine receptor-like [K04146]
115106245: D(4) dopamine receptor-like [K04147]
drd4 (115144801): D(4) dopamine receptor [K04147]
115133219: D(4) dopamine receptor-like [K04147]
115134464: D(4) dopamine receptor-like isoform X1 [K04147]
115136511: LOW QUALITY PROTEIN: D(1C) dopamine receptor-like [K05840]
115106157: D(5)-like dopamine receptor [K05840]
115143604: D(1B) dopamine receptor-like [K05840]
115112683: D(1)-like dopamine receptor [K05840]
115144557: D(5)-like dopamine receptor [K05840]
115146247: D(1B) dopamine receptor-like [K05840]
115121603: histamine H1 receptor-like [K04149]
hrh1 (115127097): histamine H1 receptor-like [K04149]
115135690: histamine H2 receptor-like [K04150]
hrh2a (115119359): histamine H2 receptor-like isoform X1 [K04150]
115131148: histamine H2 receptor-like [K04150]
115112122: histamine H3 receptor-like [K04151]
115107417: histamine H3 receptor-like [K04151]
115113537: histamine H3 receptor-like [K04151]
115145048: histamine H3 receptor-like [K04151]
115113965: histamine H3 receptor-like [K04151]
115128889: 5-hydroxytryptamine receptor 1A-beta-like [K04153]
htr1aa (115111072): 5-hydroxytryptamine receptor 1A-alpha-like [K04153]
115111738: 5-hydroxytryptamine receptor 1F-like [K04153]
htr1f (115131156): LOW QUALITY PROTEIN: 5-hydroxytryptamine receptor 1F [K04153]
115107278: 5-hydroxytryptamine receptor 1D-like [K04153]
115107280: 5-hydroxytryptamine receptor 1E-like [K04153]
115138785: 5-hydroxytryptamine receptor 1E-like [K04153]
115138929: 5-hydroxytryptamine receptor 1D-like [K04153]
115138933: 5-hydroxytryptamine receptor 1B-like [K04153]
115146672: 5-hydroxytryptamine receptor 1D-like [K04153]
115146683: 5-hydroxytryptamine receptor 1D-like [K04153]
115140518: 5-hydroxytryptamine receptor 1E-like [K04153]
htr1b (115140519): 5-hydroxytryptamine receptor 1B [K04153]
115147011: 5-hydroxytryptamine receptor 1A-beta-like [K04153]
115128032: 5-hydroxytryptamine receptor 1A-alpha-like [K04153]
115135480: 5-hydroxytryptamine receptor 2C-like [K04157]
htr2a (115111625): 5-hydroxytryptamine receptor 2A [K04157]
115131201: 5-hydroxytryptamine receptor 2A-like [K04157]
115122392: 5-hydroxytryptamine receptor 2C-like [K04157]
115101464: 5-hydroxytryptamine receptor 2A-like [K04157]
115108060: 5-hydroxytryptamine receptor 2B-like [K04157]
htr2b (115109030): 5-hydroxytryptamine receptor 2B-like [K04157]
htr2cl1 (115133750): 5-hydroxytryptamine receptor 2C-like [K04157]
115105892: 5-hydroxytryptamine receptor 4-like [K04160]
115131135: 5-hydroxytryptamine receptor 4-like [K04160]
htr4 (115125310): 5-hydroxytryptamine receptor 4-like [K04160]
115146751: 5-hydroxytryptamine receptor 4-like [K04160]
115117643: 5-hydroxytryptamine receptor 4-like [K04160]
115104604: 5-hydroxytryptamine receptor 5A-like [K04161]
115131116: 5-hydroxytryptamine receptor 5A-like [K04161]
115132231: 5-hydroxytryptamine receptor 6-like [K04162]
115101885: 5-hydroxytryptamine receptor 6-like [K04162]
115111746: 5-hydroxytryptamine receptor 7-like [K04163]
115106145: 5-hydroxytryptamine receptor 7-like [K04163]
115106365: 5-hydroxytryptamine receptor 7-like [K04163]
115144510: 5-hydroxytryptamine receptor 7-like [K04163]
115144559: 5-hydroxytryptamine receptor 7-like [K04163]
115140214: 5-hydroxytryptamine receptor 7-like [K04163]
115117781: trace amine-associated receptor 13c-like [K05051]
115118929: octopamine receptor beta-2R-like [K05051]
115118955: trace amine-associated receptor 13c-like [K05051]
115118958: trace amine-associated receptor 6-like [K05051]
115118960: trace amine-associated receptor 13c-like [K05051]
115130647: trace amine-associated receptor 13c-like [K05051]
115122001: LOW QUALITY PROTEIN: trace amine-associated receptor 13c-like [K05051]
115107290: trace amine-associated receptor 1-like [K05051]
115107696: trace amine-associated receptor 1-like [K05051]
115107697: trace amine-associated receptor 13c-like [K05051]
115124843: trace amine-associated receptor 13c-like [K05051]
115125951: trace amine-associated receptor 13c-like [K05051]
115127044: trace amine-associated receptor 7a-like [K05051]
115140501: trace amine-associated receptor 1-like [K05051]
115140502: trace amine-associated receptor 1-like [K05051]
115140503: trace amine-associated receptor 1-like [K05051]
115140504: trace amine-associated receptor 1-like [K05051]
115104716: trace amine-associated receptor 13c-like [K05051]
115104717: trace amine-associated receptor 13c-like [K05051]
115104718: trace amine-associated receptor 13c-like [K05051]
115115906: trace amine-associated receptor 8c-like [K05051]
115118954: trace amine-associated receptor 13c-like [K05051]
115118956: trace amine-associated receptor 13c-like [K05051]
115118959: trace amine-associated receptor 13c-like [K05051]
115123319: trace amine-associated receptor 6-like [K05051]
115124842: trace amine-associated receptor 13c-like [K05051]
115124844: trace amine-associated receptor 13c-like [K05051]
115127984: LOW QUALITY PROTEIN: trace amine-associated receptor 13c-like [K05051]
115131344: trace amine-associated receptor 13c-like [K05051]
115132588: trace amine-associated receptor 8c-like [K05051]
115136430: trace amine-associated receptor 13c-like [K05051]
agt (115144321): angiotensinogen [K09821]
agtr1 (115123270): type-1 angiotensin II receptor [K04166]
115104790: type-2 angiotensin II receptor-like [K04167]
agtr2 (115135755): type-2 angiotensin II receptor-like [K04167]
apln (115129577): apelin [K05225]
115111021: apelin receptor A-like [K04174]
aplnr2 (115111100): apelin receptor B-like [K04174]
115124408: apelin receptor B-like [K04174]
aplnra (115140566): apelin receptor A [K04174]
115147027: apelin receptor B-like [K04174]
grp (115104754): gastrin-releasing peptide [K05224]
nmbr (115107302): neuromedin-B receptor [K04168]
115139402: neuromedin-B receptor-like [K04168]
115130988: gastrin-releasing peptide receptor-like [K04169]
grpr (115116637): gastrin-releasing peptide receptor [K04169]
115145042: kininogen-1-like [K03898]
115108458: kininogen-1-like [K03898]
115107335: B2 bradykinin receptor-like [K03916]
bdkrb1 (115139004): B1 bradykinin receptor-like [K03916]
115139005: B2 bradykinin receptor-like [K03916]
115146614: LOW QUALITY PROTEIN: B2 bradykinin receptor-like [K03916]
115146615: B2 bradykinin receptor-like [K03916]
115140445: B2 bradykinin receptor-like [K03916]
115103919: complement C3-like [K03990]
115142627: complement C3-like [K03990]
115105510: LOW QUALITY PROTEIN: complement C3-like [K03990]
115141221: complement C3-like [K03990]
115141222: complement C3 [K03990]
c5 (115111974): complement C5 [K03994]
115104748: C3a anaphylatoxin chemotactic receptor-like [K04010]
c5ar1 (115141899): C5a anaphylatoxin chemotactic receptor 1-like [K04010]
115136670: C5a anaphylatoxin chemotactic receptor 1 [K04010]
c3ar1 (115105959): C3a anaphylatoxin chemotactic receptor [K04010]
115123667: neurosecretory protein VGF-like [K25695]
115124816: neurosecretory protein VGF-like [K25695]
vgf (115133322): neurosecretory protein VGF-like [K25695]
cckb (115129048): cholecystokinin [K05226]
115123047: cholecystokinin-like [K05226]
115143565: cholecystokinin-like [K05226]
115129952: cholecystokinin receptor-like [K04194]
115144691: cholecystokinin receptor-like [K04194]
115138915: cholecystokinin receptor type A-like [K04194]
cckar (115125321): cholecystokinin receptor type A-like [K04194]
115128006: cholecystokinin receptor-like [K04194]
115129068: endothelin-2-like [K16366]
edn1 (115132705): endothelin-1-like [K16366]
115129037: endothelin-2-like [K16367]
si:ch211-202p1.5 (115107768): endothelin-1-like [K16367]
115132718: endothelin-2-like [K16367]
115115134: endothelin-2-like [K16367]
115140484: endothelin-1-like [K16367]
115141432: endothelin-2-like [K16367]
115123933: endothelin-3-like [K05227]
ednraa (115145593): endothelin receptor type B-like [K04197]
115116263: endothelin-1 receptor-like [K04197]
115118923: endothelin receptor type B-like [K04198]
115114703: endothelin receptor type B-like [K04198]
115126076: endothelin receptor type B-like [K04198]
115102758: endothelin receptor type B-like [K04198]
gall (115144535): galanin peptides-like [K05244]
115108886: galanin peptides-like isoform X1 [K05244]
115134777: galanin peptides-like isoform X1 [K05244]
115106884: spexin-like [K25694]
115133234: spexin-like [K25694]
115118949: galanin receptor type 1-like [K04230]
115106167: galanin receptor type 1-like [K04230]
115141374: galanin receptor type 1-like [K04230]
115102557: delta-type opioid receptor-like [K04230]
115113838: galanin receptor type 2-like [K04231]
115108942: allatostatin-A receptor-like [K04231]
galr2b (115103621): galanin receptor type 2-like [K04231]
115109875: galanin receptor type 2-like [K04231]
ghrl (115143709): appetite-regulating hormone isoform X1 [K05254]
115129821: growth hormone secretagogue receptor type 1-like isoform X1 [K04284]
115122365: LOW QUALITY PROTEIN: growth hormone secretagogue receptor type 1-like [K04284]
115122940: growth hormone secretagogue receptor type 1-like [K04284]
115124255: growth hormone secretagogue receptor type 1-like [K04284]
115113937: G-protein coupled receptor 54 [K08374]
115101788: G-protein coupled receptor 54-like [K08374]
115118699: pro-opiomelanocortin A [K05228]
pomca (115119580): pro-opiomelanocortin A-like [K05228]
115140459: pro-opiomelanocortin [K05228]
115126575: adrenocorticotropic hormone receptor-like [K04200]
115101674: melanocortin receptor 3-like [K04201]
mc3r (115132841): melanocortin receptor 3-like [K04201]
115105120: melanocortin receptor 4-like [K04202]
115131120: melanocortin receptor 4-like [K04202]
115113950: melanocortin receptor 4-like [K04202]
115101575: melanocortin receptor 4-like [K04202]
115121417: melanocortin receptor 5-like [K04203]
mlnr (115127947): growth hormone secretagogue receptor type 1-like [K05266]
115107424: neuromedin-U-like isoform X1 [K05249]
nmu (115145493): neuromedin-U isoform X1 [K05249]
115111559: neuromedin-U-like isoform X1 [K25690]
115129416: uncharacterized protein LOC115129416 isoform X1 [K25690]
115143730: neuromedin-U receptor 2-like [K05052]
115144913: neuromedin-U receptor 2-like [K05052]
115114880: neuromedin-U receptor 1-like [K05052]
nmur1a (115108849): neuromedin-U receptor 1-like [K05052]
115103318: neuromedin-U receptor 1-like [K05052]
npffl (115124554): pro-FMRFamide-related neuropeptide FF-like [K05247]
115119917: growth hormone-releasing peptides-like [K25692]
115128921: neuropeptide FF receptor 1-like [K04240]
115128927: neuropeptide FF receptor 1-like [K04240]
115104724: neuropeptide FF receptor 1-like [K04240]
115104811: uncharacterized protein LOC115104811 [K04240]
115111219: neuropeptide FF receptor 1-like [K04240]
115140237: neuropeptide FF receptor 1-like [K04240]
115120390: QRFP-like peptide receptor [K08375]
115147004: neuropeptide FF receptor 2-like [K08375]
115117193: neuropeptide FF receptor 2-like [K08375]
115129058: pro-neuropeptide Y-like [K05232]
npy (115115374): pro-neuropeptide Y-like [K05232]
115106178: peptide Y-like isoform X1 [K05233]
115144526: peptide Y-like [K05233]
115103595: peptide YY-like [K05233]
115109857: peptide YY [K05233]
115128868: neuropeptide Y receptor type 1-like [K04204]
115111568: neuropeptide Y receptor type 1-like [K04204]
npy8ar (115101022): neuropeptide Y receptor type 1-like isoform X1 [K04204]
115140572: neuropeptide Y receptor type 1-like [K04204]
115137710: neuropeptide Y receptor type 2-like [K04205]
115146556: neuropeptide Y receptor type 2-like [K04205]
115127121: neuropeptide Y receptor type 2-like [K04205]
115137702: probable G-protein coupled receptor 83 [K04210]
115146574: probable G-protein coupled receptor 83 [K04210]
115121473: neuropeptide B-like [K05267]
npb (115115948): neuropeptide B-like [K05267]
115123614: neuropeptides B/W receptor type 2-like [K08377]
115126540: neuropeptides B/W receptor type 2-like [K08377]
115108991: neurotensin/neuromedin N-like [K05235]
nts (115134690): neurotensin/neuromedin N-like [K05235]
115122027: neurotensin receptor type 1-like [K04211]
ntsr1 (115132128): neurotensin receptor type 1-like [K04211]
penkb (115131102): proenkephalin-A [K18832]
115113921: proenkephalin-A-like [K18832]
penka (115101802): proenkephalin-A-like [K18832]
115101913: LOW QUALITY PROTEIN: proenkephalin-B-like [K15840]
pdyn (115132797): proenkephalin-B [K15840]
115118885: proenkephalin-A-like [K25696]
115120374: prepronociceptin-like [K25696]
115138336: prepronociceptin-like [K25696]
115146667: proenkephalin-A-like [K25696]
115129036: delta-type opioid receptor-like [K04213]
115115148: delta-type opioid receptor-like [K04213]
115105172: delta-type opioid receptor-like [K04214]
115131110: delta-type opioid receptor-like [K04214]
115112626: delta-type opioid receptor-like [K04215]
oprm1 (115144613): delta-type opioid receptor-like [K04215]
115120557: nociceptin receptor-like [K04216]
oprl1 (115123090): nociceptin receptor-like [K04216]
qrfpra (115136309): pyroglutamylated RF-amide peptide receptor-like [K08378]
hcrt (115103610): uncharacterized protein LOC115103610 [K05246]
115109867: orexin-like [K05246]
hcrtr2 (115144401): orexin receptor type 2 [K04239]
115111068: isotocin-neurophysin IT 2 [K05243]
115101197: isotocin-neurophysin IT 1 [K05243]
115140608: isotocin-neurophysin IT 2-like [K05243]
115143668: isotocin receptor-like [K04229]
115143704: isotocin receptor-like [K04229]
115124586: isotocin receptor-like [K04229]
115140146: isotocin receptor-like [K04229]
115106223: somatostatin-1A-like [K05237]
115137188: somatostatin-2-like [K05237]
115137673: somatostatin-1A [K05237]
115106774: somatostatin-2-like [K05237]
115138073: somatostatin-1-like [K05237]
115132812: somatostatin-1B-like [K05238]
115132814: somatostatin-2-like [K05238]
115138913: somatostatin receptor type 1-like [K04217]
115139018: somatostatin receptor type 1-like [K04217]
sstr1a (115146001): somatostatin receptor type 1 [K04217]
sstr1b (115133786): somatostatin receptor type 1-like [K04217]
115106163: somatostatin receptor type 5-like [K04218]
sstr2a (115106417): somatostatin receptor type 2-like [K04218]
115144551: somatostatin receptor type 2-like [K04218]

This pathway is Neuroactive ligand-receptor interaction - Oncorhynchus nerka (sockeye salmon).
KEGG pathway one04080
Class: Environmental Information Processing > Signaling molecules and interaction
